Pathway: ErbB signaling pathway - Paramacrobiotus metropolitanus
KEGG pathway pmeo04012
Organism: Paramacrobiotus metropolitanus (Eukaryotes > Animals > other Ecdysozoa > Tardigrades)
Derived from the reference map by orthology, which does not show that the pathway is active here.
Only part of this genome's gene assignments is listed here.
Class: Environmental Information Processing > Signal transduction

Interactions and regulation (reference wiring, genes placed by orthology):
  129588700 [EGFR] activates 129580738 [PLCG1], 129601505 [CBL], 129588506 [STAT5B] and 129597710 [CRK] by phosphorylation.
  129588700 [EGFR] activates 129582543 [GRB2].
  129580738 [PLCG1] is linked to 129582883 [CAMK2] via D-myo-Inositol 1,4,5-trisphosphate.
  129580738 [PLCG1] is linked to 129587549 [PRKCA] via Diacylglycerol.
  129582543 [GRB2] activates 129583208 [SOS].
  129588700 [EGFR] activates 129586995 [SHC1] by phosphorylation.
  129586995 [SHC1] activates 129582543 [GRB2].
  129588700 [EGFR] activates 129580738 [PLCG1], 129588506 [STAT5B] and 129597710 [CRK] by phosphorylation.
  129588700 [EGFR] activates 129582543 [GRB2].
  129596101 [MAP2K4]/129598520 [MAP2K7] activates 129593806 [JNK] by phosphorylation.
  129593806 [JNK] activates 129599870 [JUN] by phosphorylation.
  129591638 [MTOR] activates 129581311 [RPS6KB] by phosphorylation.

Genes:
  129589336: phosphatidylinositol-4,5-bisphosphate 3-kinase catalytic subunit alpha/beta/delta [K00922; EC 2.7.1.153]
  129580738: 1-phosphatidylinositol 4,5-bisphosphate phosphodiesterase gamma-2-like [K01116; EC 3.1.4.11]
  129591294: phosphoinositide-3-kinase regulatory subunit alpha/beta/delta [K02649]
  129587549: classical protein kinase C alpha type [K02677; EC 2.7.11.13]
  129583208: son of sevenless [K03099]
  129588700: epidermal growth factor receptor [K04361; EC 2.7.10.1]
  129582543: growth factor receptor-bound protein 2 [K04364]
  129590857: B-Raf proto-oncogene serine/threonine-protein kinase [K04365; EC 2.7.11.1]
  129594553: LOW QUALITY PROTEIN: mitogen-activated protein kinase ERK-A-like [K04371; EC 2.7.11.24]
  129600149: mitogen-activated protein kinase 1-like [K04371; EC 2.7.11.24]
  129596101: mitogen-activated protein kinase kinase 4 [K04430; EC 2.7.12.2]
  129598520: mitogen-activated protein kinase kinase 7 [K04431; EC 2.7.12.2]
  129597710: C-crk adapter molecule crk [K04438]
  129593806: mitogen-activated protein kinase 8/9/10 (c-Jun N-terminal kinase) [K04440; EC 2.7.11.24]
  129599870: transcription factor AP-1 [K04448]
  129582883: calcium/calmodulin-dependent protein kinase (CaM kinase) II [K04515; EC 2.7.11.17]
  129581311: ribosomal protein S6 kinase beta [K04688; EC 2.7.11.1]
  129601505: E3 ubiquitin-protein ligase CBL [K04707; EC 2.3.2.27]
  129583757: focal adhesion kinase 1 [K05725; EC 2.7.10.2]
  129586995: SHC-transforming protein 1 [K06279]
  129591638: serine/threonine-protein kinase mTOR [K07203; EC 2.7.11.1]
  129588506: signal transducer and activator of transcription 5B [K11224]
